Coenzyme A biosynthesis in Rhizobium oryziradicis

Class: Cofactor biosynthesis. Proteins placed by automatic annotation (unreviewed entries).

Sub-pathway: CoA from (R)-pantothenate
Step 1 of 5: pantothenate kinase (EC 2.7.1.33). Genes: coaA (BJF95_00085, A0A1Q8ZLF6)
  (R)-pantothenate + ATP = (R)-4'-phosphopantothenate + ADP + H(+) [RHEA:16373]
Step 3 of 5: phosphopantothenoylcysteine decarboxylase (EC 4.1.1.36); phosphopantothenate--cysteine ligase (CTP) (EC 6.3.2.5). Genes: coaBC (BJF95_17745, A0A1Q8ZSX5)
  N-[(R)-4-phosphopantothenoyl]-L-cysteine + H(+) = (R)-4'-phosphopantetheine + CO2 [RHEA:16793]
  (R)-4'-phosphopantothenate + L-cysteine + CTP = N-[(R)-4-phosphopantothenoyl]-L-cysteine + CMP + diphosphate + H(+) [RHEA:19397]
Step 4 of 5: pantetheine-phosphate adenylyltransferase (EC 2.7.7.3). Genes: coaD (BJF95_22505, A0A1Q8ZNZ4)
  (R)-4'-phosphopantetheine + ATP + H(+) = 3'-dephospho-CoA + diphosphate [RHEA:19801]
Step 5 of 5: dephospho-CoA kinase (EC 2.7.1.24). Genes: coaE (BJF95_00255, A0A1Q8ZLI3)
  3'-dephospho-CoA + ATP = ADP + CoA + H(+) [RHEA:18245]
